Organism: Citrus sinensis
Source: SweetorangeCyc enzyme list, placed on PMN pathways by enzyme name (computationally predicted pathway/genome database)

Steps:
1. uracil + NADPH + H+ => 5,6-dihydrouracil + NADP+ (EC 1.3.1.2)
   enzyme: dihydropyrimidine dehydrogenase, encoded by ORANGE1.1G014581M.G
2. H2O + 5,6-dihydrouracil => H+ + 3-ureidopropanoate (EC 3.5.2.2)
   enzyme: dihydropyrimidinase, encoded by ORANGE1.1G009282M.G
3. 3-ureidopropanoate + H2O + 2 H+ => β-alanine + ammonium + CO2 (EC 3.5.1.6)
   no enzyme is linked to this step in the database

Genes (2): ORANGE1.1G014581M.G, ORANGE1.1G009282M.G

This is the pathway uracil degradation I (reductive)

Identifier: PWY-3982
Synonyms: β-alanine biosynthesis
Pathway class: β Alanine Biosynthesis; Uracil Degradation
Linked pathways: uracil -> pyrimidine deoxyribonucleosides degradation
Evidence in the reference record: computational

Summary (from the reference record of this pathway):
General Information: Pyrimidines can be catabolized through three different pathways. The best characterized is the reductive pathway (this pathway and thymine degradation(reductive)) in which pyrimidines are reduced toβ-amino acids, CO2 and ammonia. The pathway is found in mammals, microorganisms and plants [PMID 13428755, 13416173, 8650301]. The oxidative pathway is only found in a few bacterial species and has not been characterized nearly as well. In it uracil is converted to urea and malonate via barbiturate [PMID 12981104, 14955523]. A third pathway has recently been discovered in E. coli and other bacteria, but has not been characterized yet [PMID 16540542]. β-alanine is a central component of (R)-pantothenate and γ-butyrobetaine biosynthesis. In bacteria the synthesis of β-alanine occurs through the decarboxylation of L-aspartate. This route of biosynthesis however appears to be unique to prokaryotes and absent in eukaryotes. In several plants species as well as mammals β-alanine was shown to be derived from the degradation of uracil [PMID 8650301]. Radiotracer experiments in germinating grains of Triticum sativum and whole plants of Limonium latifolium showed that uracil can be efficiently converted to the β-alanine. Experiments in Arabidopsis plants indicate that pyrimidine degradation may play an important role in re-allocating nitrogen stored in pyrimidines to general nitrogen metabolism pathways under conditions of low nitrogen [PMID 19413687]. In Arabidopsis thaliana: In Arabidopsis thaliana, at least three different enzymes have been linked to this pathway based on mutant phenotypes. Mutant plants (pyd1, pyd2, and pyd3) have increased levels of uracil and decreased release of labeled CO2 from C14-labeled uracil [PMID 19413687]. Furthermore, pyd2 and pyd3 mutants cannot survive on uracil as their sole nitrogen source indicating that these two enzymes are required for uracil catabolism. pyd1 mutants can survive on uracil and have a higher fraction of labeled uracil metabolized than the other two mutants suggesting that another may catalyze the first reaction in the pathway or that an alternative route of uracil degradation that still includes the second and and third reactions shown in this pathway [PMID 19413687]. Transcripts of all three Arabidopsis genes associated with this pathway (PYD1, 2, and 3), are up-regulated by growth under low nitrogen conditions or in the presence of high levels of uracil [PMID 19413687]. Currently, very little is known about the sub-cellular compartmentation of this pathway. But, the finding that PYD1 localizes to the plastid, PYD2 to the secretory system, and PYD3 to the cytosol indicates that this degradation pathway may be associated with more than one organelle [PMID 19413687] and that various intermediates may need to be transported during the catabolic process.
